Phosphatidylglycerol biosynthesis in Lactobacillus johnsonii N6.2

Class: Phospholipid metabolism. Proteins placed by automatic annotation (unreviewed entries).

Sub-pathway: phosphatidylglycerol from CDP-diacylglycerol
Step 1 of 2: CDP-diacylglycerol--glycerol-3-phosphate 1-phosphatidyltransferase (EC 2.7.8.5). Genes: T285_06610 (A0A7D9N7D6)
  a CDP-1,2-diacyl-sn-glycerol + sn-glycerol 3-phosphate = a 1,2-diacyl-sn-glycero-3-phospho-(1'-sn-glycero-3'-phosphate) + CMP + H(+) [RHEA:12593]
